# Pantothenate and CoA biosynthesis - Sorangium cellulosum So0157-2
KEGG pathway scu00770
Organism: Sorangium cellulosum So0157-2 (Prokaryotes > Bacteria > Myxococcota > Sorangium)
Genes are placed on KEGG's reference pathway by orthology. The organism may not use every step.
Class: Metabolism > Metabolism of cofactors and vitamins

## Pantothenate biosynthesis, valine/L-aspartate => pantothenate (module M00119, complete in this genome)
Step 1: L-Valine <=> 3-Methyl-2-oxobutanoic acid. L-Valine + 2-Oxoglutarate <=> 3-Methyl-2-oxobutanoic acid + L-Glutamate (R01214, EC 2.6.1.42). Catalysed by branched-chain amino acid aminotransferase: SCE1572_02170, SCE1572_01645, SCE1572_35750.
Step 2: 3-Methyl-2-oxobutanoic acid => 2-Dehydropantoate. 5,10-Methylenetetrahydrofolate + 3-Methyl-2-oxobutanoic acid + H2O <=> Tetrahydrofolate + 2-Dehydropantoate (R01226, EC 2.1.2.11). Catalysed by 3-methyl-2-oxobutanoate hydroxymethyltransferase: SCE1572_03095.
Step 3: 2-Dehydropantoate <=> (R)-Pantoate. (R)-Pantoate + NADP+ <=> 2-Dehydropantoate + NADPH + H+ (R02472, EC 1.1.1.169). Catalysed by 2-dehydropantoate 2-reductase: SCE1572_01420, SCE1572_46275, SCE1572_49300, SCE1572_51555.
Step 4: New starting compound: L-Aspartate => beta-Alanine. L-Aspartate <=> beta-Alanine + CO2 (R00489, EC 4.1.1.11). Catalysed by aspartate 1-decarboxylase: SCE1572_06995.
Step 5: (R)-Pantoate + beta-Alanine => Pantothenate. ATP + (R)-Pantoate + beta-Alanine <=> AMP + Diphosphate + Pantothenate (R02473, EC 6.3.2.1). Catalysed by pantoate--beta-alanine ligase: SCE1572_05890.

## Coenzyme A biosynthesis, pantothenate => CoA (module M00120, complete in this genome)
Step 1: Pantothenate => D-4'-Phosphopantothenate. ATP + Pantothenate <=> ADP + D-4'-Phosphopantothenate (R03018, EC 2.7.1.33). Catalysed by type III pantothenate kinase: SCE1572_02410.
Step 2: D-4'-Phosphopantothenate => (R)-4'-Phosphopantothenoyl-L-cysteine. CTP + D-4'-Phosphopantothenate + L-Cysteine <=> CMP + Diphosphate + (R)-4'-Phosphopantothenoyl-L-cysteine (R04231, EC 6.3.2.5). Catalysed by phosphopantothenoylcysteine decarboxylase / phosphopantothenate---cysteine ligase: SCE1572_42935.
Step 3: (R)-4'-Phosphopantothenoyl-L-cysteine => Pantetheine 4'-phosphate. (R)-4'-Phosphopantothenoyl-L-cysteine <=> Pantetheine 4'-phosphate + CO2 (R03269, EC 4.1.1.36). Catalysed by phosphopantothenoylcysteine decarboxylase / phosphopantothenate---cysteine ligase: SCE1572_42935.
Step 4: Pantetheine 4'-phosphate <=> Dephospho-CoA. ATP + Pantetheine 4'-phosphate <=> Diphosphate + Dephospho-CoA (R03035, EC 2.7.7.3). Catalysed by pantetheine-phosphate adenylyltransferase: SCE1572_10735.
Step 5: Dephospho-CoA => CoA. ATP + Dephospho-CoA <=> ADP + CoA (R00130, EC 2.7.1.24). Catalysed by dephospho-CoA kinase: SCE1572_22330.

## Pyrimidine degradation, uracil => beta-alanine, thymine => 3-aminoisobutanoate (module M00046, complete in this genome)
Step 1: Uracil <=> 5,6-Dihydrouracil. 5,6-Dihydrouracil + NAD+ <=> Uracil + NADH + H+ (R00977, EC 1.3.1.1). Catalysed by dihydropyrimidine dehydrogenase (NAD+) subunit PreT: SCE1572_37900; dihydropyrimidine dehydrogenase (NAD+) subunit PreA: SCE1572_37895.
Step 2: 5,6-Dihydrouracil => 3-Ureidopropionate. 5,6-Dihydrouracil + H2O <=> 3-Ureidopropionate (R02269, EC 3.5.2.2). Catalysed by dihydropyrimidinase: SCE1572_37905.
Step 3: 3-Ureidopropionate => beta-Alanine. 3-Ureidopropionate + H2O <=> beta-Alanine + CO2 + Ammonia (R00905, EC 3.5.1.6). Catalysed by beta-ureidopropionase: SCE1572_37915.
Step 4: New starting compound: Thymine => (R)-5,6-Dihydrothymine. (R)-5,6-Dihydrothymine + NAD+ <=> Thymine + NADH + H+ (R11026, EC 1.3.1.1). Catalysed by dihydropyrimidine dehydrogenase (NAD+) subunit PreT: SCE1572_37900; dihydropyrimidine dehydrogenase (NAD+) subunit PreA: SCE1572_37895.
Step 5: (R)-5,6-Dihydrothymine => (R)-3-Ureidoisobutyrate. (R)-5,6-Dihydrothymine + H2O <=> (R)-3-Ureidoisobutyrate (R03055, EC 3.5.2.2). Catalysed by dihydropyrimidinase: SCE1572_37905.
Step 6: (R)-3-Ureidoisobutyrate => (R)-3-Amino-2-methylpropanoate. (R)-3-Ureidoisobutyrate + H2O <=> (R)-3-Amino-2-methylpropanoate + CO2 + Ammonia (R04666, EC 3.5.1.6). Catalysed by beta-ureidopropionase: SCE1572_37915.

## Further reactions
  3-Aminopropanal => beta-Alanine. 3-Aminopropanal + NAD+ + H2O <=> beta-Alanine + NADH + H+ (R00904, EC 1.2.1.3). Catalysed by aldehyde dehydrogenase (NAD+): SCE1572_30430.
  Pantetheine 4'-phosphate <=> Dephospho-CoA. Dephospho-CoA + H2O <=> Pantetheine 4'-phosphate + AMP (R03036, EC 3.6.1.9). Catalysed by nucleoside triphosphate diphosphatase: SCE1572_28640.
  CoA + Apo-[acyl-carrier protein] => Acyl-carrier protein + Adenosine 3',5'-bisphosphate. CoA + Apo-[acyl-carrier protein] <=> Adenosine 3',5'-bisphosphate + Acyl-carrier protein (R01625, EC 2.7.8.7, 2.7.8.-). Catalysed by holo-[acyl-carrier protein] synthase: SCE1572_02530; 4'-phosphopantetheinyl transferase: SCE1572_30750, SCE1572_29425.
  Pyruvate => (S)-2-Acetolactate. (S)-2-Acetolactate + CO2 <=> 2 Pyruvate (R00226, EC 2.2.1.6). Catalysed by acetolactate synthase I/II/III large subunit: SCE1572_01435, SCE1572_22450; acetolactate synthase I/III small subunit: SCE1572_22455.
  (S)-2-Acetolactate => (R)-2,3-Dihydroxy-3-methylbutanoate. (R)-2,3-Dihydroxy-3-methylbutanoate + NADP+ <=> (S)-2-Acetolactate + NADPH + H+ (R04439, EC 1.1.1.86). Catalysed by ketol-acid reductoisomerase: SCE1572_22460.
  (R)-2,3-Dihydroxy-3-methylbutanoate => 3-Methyl-2-oxobutanoic acid. (R)-2,3-Dihydroxy-3-methylbutanoate <=> 3-Methyl-2-oxobutanoic acid + H2O (R04441, EC 4.2.1.9). Catalysed by dihydroxy-acid dehydratase: SCE1572_32715.
  Pantetheine => Pantetheine 4'-phosphate. ATP + Pantetheine <=> ADP + Pantetheine 4'-phosphate (R02971, EC 2.7.1.33). Catalysed by type III pantothenate kinase: SCE1572_02410.
  N-((R)-Pantothenoyl)-L-cysteine => (R)-4'-Phosphopantothenoyl-L-cysteine. ATP + N-((R)-Pantothenoyl)-L-cysteine <=> ADP + (R)-4'-Phosphopantothenoyl-L-cysteine (R04391, EC 2.7.1.33). Catalysed by type III pantothenate kinase: SCE1572_02410.

## Modules complete in this genome
  Valine/isoleucine biosynthesis, pyruvate => valine / 2-oxobutanoate => isoleucine (M00019)
  Pyrimidine degradation, uracil => beta-alanine, thymine => 3-aminoisobutanoate (M00046)
  Pantothenate biosynthesis, valine/L-aspartate => pantothenate (M00119)
  Coenzyme A biosynthesis, pantothenate => CoA (M00120)
